# Cyanoamino acid metabolism - Halioglobus japonicus
KEGG pathway hja00460
Organism: Halioglobus japonicus (Prokaryotes > Bacteria > other Gammaproteobacteria > Halioglobus)
Derived from the reference map by orthology, which does not show that the pathway is active here.
Class: Metabolism > Metabolism of other amino acids

## Reactions
L-Asparagine => L-Aspartate. L-Asparagine + H2O <=> L-Aspartate + Ammonia (R00485, EC 3.5.1.1). Catalysed by L-asparaginase: ansB (BST95_05295), ansB (BST95_13575); L-asparaginase / beta-aspartyl-peptidase: BST95_15235.
3-Cyano-L-alanine => gamma-Glutamyl-beta-cyanoalanine. 3-Cyano-L-alanine + L-Glutamate <=> gamma-Glutamyl-beta-cyanoalanine + H2O (R03970, EC 2.3.2.2). Catalysed by gamma-glutamyltranspeptidase / glutathione hydrolase: BST95_04480, BST95_18645, BST95_12880.
3-Aminopropiononitrile => gamma-Glutamyl-beta-aminopropiononitrile. 3-Aminopropiononitrile + L-Glutamate <=> gamma-Glutamyl-beta-aminopropiononitrile + H2O (R03971, EC 2.3.2.2). Catalysed by gamma-glutamyltranspeptidase / glutathione hydrolase: BST95_04480, BST95_18645, BST95_12880.
Glycine <=> L-Serine. 5,10-Methylenetetrahydrofolate + Glycine + H2O <=> Tetrahydrofolate + L-Serine (R00945, EC 2.1.2.1). Catalysed by glycine hydroxymethyltransferase: glyA (BST95_00090).
